Siroheme biosynthesis in Candidatus Nitrosopelagicus brevis

Class: Porphyrin-containing compound metabolism. Proteins placed by automatic annotation (unreviewed entries).

Sub-pathway: sirohydrochlorin from precorrin-2
Step 1 of 1: precorrin-2 dehydrogenase (EC 1.3.1.76). Genes: A7X95_00125 (A0A0A7V1I4)
  precorrin-2 + NAD(+) = sirohydrochlorin + NADH + 2 H(+) [RHEA:15613]
